Organism: Oryza sativa ssp. japonica
Source: MapMan bin assignment (PLAZA 5.0)

Genes assigned to this bin (2):
- Os07g0661550
- LOC4349776 (DDT domain-containing protein PTM)

MapMan bin: Chromatin organisation > nucleosome remodeling > ISWI chromatin remodeling complexes > ISWI-CDM complex > component DDP
Identifier: 12.4.2.2.1
Parent bin: Chromatin organisation > nucleosome remodeling > ISWI chromatin remodeling complexes > ISWI-CDM complex
